Organism: Nocardia aurantia. Proteins placed by automatic annotation (unreviewed entries).

Member: ribonucleoside-diphosphate reductase (EC 1.17.4.1). Genes: nrdF2 (NRB56_50630, A0A7K0DUN1), NRB56_50580 (A0A7K0DV54)
  a 2'-deoxyribonucleoside 5'-diphosphate + [thioredoxin]-disulfide + H2O = a ribonucleoside 5'-diphosphate + [thioredoxin]-dithiol [RHEA:23252]

Pathway: DNA replication (genetic information processing) in Nocardia aurantia.
